# Agrobacterium tumefaciens HAMBI_0105

Carbohydrate-active enzymes of this genome, by CAZy family (locus or protein name [GenBank protein]).
Taxonomy ID: 358
Lineage: cellular organisms; Bacteria; Pseudomonadati; Pseudomonadota; Alphaproteobacteria; Hyphomicrobiales; Rhizobiaceae; Rhizobium/Agrobacterium group; Agrobacterium; complex; Agrobacterium tumefaciens
Glycoside Hydrolases (GH) in 48 proteins; GlycosylTransferases (GT) in 49 proteins; Polysaccharide Lyases (PL) in 1 proteins; Carbohydrate Esterases (CE) in 4 proteins; Carbohydrate-Binding Modules (CBM) in 7 proteins

GH1 (1): U0027_22350 [WQE42926.1]
GH2 (2): U0027_06160 [WQE41094.1]; U0027_11670 [WQE39402.1]
GH3 (1): U0027_07005 (NagZ) [WQE41250.1]
GH4 (2): U0027_23195 [WQE43088.1]; U0027_23170 [WQE43083.1]
GH8 (1): U0027_16155 [WQE41766.1]
GH10 (1): U0027_10275 (UppI) [WQE39145.1]
GH13 (3): U0027_01330 [WQE41441.1]; U0027_19095 (AmyA) [WQE42326.1]; U0027_09810 [WQE39060.1]
GH16 (2): U0027_17510 [WQE42027.1]; U0027_19790 [WQE42449.1]
GH19 (1): U0027_03125 [WQE40523.1]
GH20 (1): U0027_11775 [WQE39421.1]
GH23 (4): U0027_15095 [WQE41565.1]; U0027_03475 [WQE40589.1]; U0027_08925 [WQE38897.1]; U0027_08900 [WQE38892.1]
GH24 (1): U0027_05925 [WQE41048.1]
GH25 (2): U0027_08940 [WQE38900.1]; U0027_14065 [WQE39849.1]
GH26 (1): U0027_16180 [WQE41771.1]
GH28 (2): U0027_15310 [WQE41608.1]; U0027_22725 [WQE42999.1]
GH31 (1): U0027_16055 [WQE41747.1]
GH32 (1): U0027_03080 [WQE40516.1]
GH33 (1): U0027_18590 [WQE42231.1]
GH51 (1): U0027_15170 [WQE41580.1]
GH88 (1): U0027_18690 [WQE42248.1]
GH102 (1): U0027_13005 [WQE39660.1]
GH103 (4): U0027_18370 [WQE42188.1]; U0027_08945 [WQE38901.1]; U0027_10900 [WQE39264.1]; U0027_13405 [WQE39729.1]
GH105 (2): U0027_15305 [WQE41607.1]; U0027_22730 [WQE43000.1]
GH154 (2): U0027_15190 [WQE41584.1]; U0027_18710 [WQE42252.1]
GHnc (4): U0027_17450 [WQE42015.1]; U0027_23865 [WQE43459.1]; U0027_10670 [WQE39219.1]; U0027_01220 [WQE40164.1]
GT1 (2): U0027_11745 [WQE39415.1]; U0027_11755 [WQE39417.1]
GT2 (13): U0027_19380 [WQE42373.1]; U0027_10280 (UppH) [WQE41396.1]; U0027_22875 [WQE43029.1]; U0027_19805 [WQE42452.1]; U0027_19770 [WQE42445.1]; U0027_19815 [WQE42454.1]; U0027_16190 [WQE41773.1]; U0027_19775 [WQE42446.1]; U0027_19780 [WQE42447.1]; U0027_16165 (BcsA) [WQE41768.1]; U0027_09430 [WQE38991.1]; U0027_00765 [WQE40078.1]; U0027_10285 (UppJ) [WQE39146.1]
GT4 (12): U0027_17430 [WQE42012.1]; U0027_17445 [WQE42014.1]; U0027_15985 [WQE41734.1]; U0027_17480 [WQE42021.1]; U0027_17485 [WQE42022.1]; U0027_17490 [WQE42023.1]; U0027_09820 [WQE39062.1]; U0027_11710 [WQE39409.1]; U0027_09255 [WQE38960.1]; U0027_11750 [WQE39416.1]; U0027_04585 (UppD) [WQE40798.1]; U0027_01635 [WQE40242.1]
GT5 (2): U0027_19895 (GlgA) [WQE42468.1]; U0027_20580 (GlgA) [WQE42591.1]
GT19 (1): U0027_05345 (LpxB) [WQE40937.1]
GT21 (1): U0027_07495 [WQE41367.1]
GT25 (1): U0027_08660 [WQE41374.1]
GT26 (1): U0027_10295 (UppL) [WQE41397.1]
GT28 (1): U0027_08820 (MurG) [WQE38877.1]
GT30 (1): U0027_01825 (WaaA) [WQE40280.1]
GT32 (1): U0027_02570 [WQE40417.1]
GT35 (1): U0027_19910 [WQE42471.1]
GT41 (1): U0027_19375 [WQE42372.1]
GT51 (5): U0027_17925 (PbpC) [WQE42107.1]; U0027_05110 [WQE40894.1]; U0027_03015 [WQE40504.1]; U0027_12395 (MtgA) [WQE39540.1]; U0027_13465 [WQE39740.1]
GT84+GH189+GH94 (1): U0027_12440 [WQE39549.1]
GT119 (1): U0027_08825 (FtsW) [WQE38878.1]
GT121 (1): U0027_00780 (UppY) [WQE40081.1]
GTnc (3): U0027_19785 [WQE42448.1]; U0027_01960 [WQE40303.1]; U0027_01295 (fragment) [WQE40179.1]
PL33 (1): U0027_18675 [WQE42245.1]
CE4 (2): U0027_09970 (PuuE) [WQE39090.1]; U0027_10525 [WQE39191.1]
CE9 (1): U0027_11830 (NagA) [WQE39432.1]
CE11 (1): U0027_08775 (LpxC) [WQE38870.1]
CBM48+GH13 (3): U0027_20575 (TreZ) [WQE42590.1]; U0027_19905 (GlgB) [WQE42470.1]; U0027_19885 (GlgX) [WQE42466.1]
CBM50 (3): U0027_18325 [WQE42180.1]; U0027_13140 (LysM) [WQE39683.1]; U0027_03685 [WQE40630.1]
CBM50+CBM50 (1): U0027_06960 [WQE41241.1]